L-proline degradation into L-glutamate in Grifola frondosa

Class: Amino-acid degradation. Proteins placed by automatic annotation (unreviewed entries).

Sub-pathway: L-glutamate from L-proline
Step 2 of 2: L-glutamate gamma-semialdehyde dehydrogenase (EC 1.2.1.88). Genes: pruA (A0H81_09766, A0A1C7M170)
  L-glutamate 5-semialdehyde + NAD(+) + H2O = L-glutamate + NADH + 2 H(+) [RHEA:30235]
